Histidine metabolism - Varunaivibrio sulfuroxidans
KEGG pathway vsu00340
Organism: Varunaivibrio sulfuroxidans (Prokaryotes > Bacteria > Alphaproteobacteria > Varunaivibrio)
Projected from a reference pathway through KEGG orthologs, so not all of it need apply to this organism.
Class: Metabolism > Amino acid metabolism

Histidine biosynthesis, PRPP => histidine (module M00026, complete in this genome):
1. 5-Phospho-alpha-D-ribose 1-diphosphate <=> 1-(5-Phospho-D-ribosyl)-ATP. 1-(5-Phospho-D-ribosyl)-ATP + Diphosphate <=> ATP + 5-Phospho-alpha-D-ribose 1-diphosphate (R01071, EC 2.4.2.17). Catalysed by ATP phosphoribosyltransferase: hisG (P3M64_00405); ATP phosphoribosyltransferase regulatory subunit: P3M64_00115.
2. 1-(5-Phospho-D-ribosyl)-ATP => Phosphoribosyl-AMP. 1-(5-Phospho-D-ribosyl)-ATP + H2O <=> Phosphoribosyl-AMP + Diphosphate (R04035, EC 3.6.1.31). Catalysed by phosphoribosyl-ATP pyrophosphohydrolase: P3M64_09170.
3. Phosphoribosyl-AMP => 5-(5-Phospho-D-ribosylaminoformimino)-1-(5-phosphoribosyl)-imidazole-4-carboxamide. Phosphoribosyl-AMP + H2O <=> 5-(5-Phospho-D-ribosylaminoformimino)-1-(5-phosphoribosyl)-imidazole-4-carboxamide (R04037, EC 3.5.4.19). Catalysed by phosphoribosyl-AMP cyclohydrolase: hisI (P3M64_03545).
4. 5-(5-Phospho-D-ribosylaminoformimino)-1-(5-phosphoribosyl)-imidazole-4-carboxamide <=> N-(5'-Phospho-D-1'-ribulosylformimino)-5-amino-1-(5''-phospho-D-ribosyl)-4-imidazolecarboxamide (R04640, EC 5.3.1.16). Catalysed by phosphoribosylformimino-5-aminoimidazole carboxamide ribotide isomerase: hisA (P3M64_09180).
5. N-(5'-Phospho-D-1'-ribulosylformimino)-5-amino-1-(5''-phospho-D-ribosyl)-4-imidazolecarboxamide => D-erythro-1-(Imidazol-4-yl)glycerol 3-phosphate. N-(5'-Phospho-D-1'-ribulosylformimino)-5-amino-1-(5''-phospho-D-ribosyl)-4-imidazolecarboxamide + L-Glutamine <=> D-erythro-1-(Imidazol-4-yl)glycerol 3-phosphate + 1-(5'-Phosphoribosyl)-5-amino-4-imidazolecarboxamide + L-Glutamate (R04558, EC 4.3.2.10). Catalysed by imidazole glycerol-phosphate synthase subunit HisF: hisF (P3M64_09175); imidazole glycerol-phosphate synthase subunit HisH: hisH (P3M64_09185).
6. D-erythro-1-(Imidazol-4-yl)glycerol 3-phosphate => 3-(Imidazol-4-yl)-2-oxopropyl phosphate. D-erythro-1-(Imidazol-4-yl)glycerol 3-phosphate <=> 3-(Imidazol-4-yl)-2-oxopropyl phosphate + H2O (R03457, EC 4.2.1.19). Catalysed by imidazoleglycerol-phosphate dehydratase: hisB (P3M64_09195).
7. 3-(Imidazol-4-yl)-2-oxopropyl phosphate <=> L-Histidinol phosphate. L-Histidinol phosphate + 2-Oxoglutarate <=> 3-(Imidazol-4-yl)-2-oxopropyl phosphate + L-Glutamate (R03243, EC 2.6.1.9). Catalysed by histidinol-phosphate aminotransferase: hisC (P3M64_07065).
8. L-Histidinol phosphate => L-Histidinol. L-Histidinol phosphate + H2O <=> L-Histidinol + Orthophosphate (R03013, EC 3.1.3.15). Catalysed by histidinol-phosphatase: hisN (P3M64_08420).
9. L-Histidinol => L-Histidinal. L-Histidinol + NAD+ <=> L-Histidinal + NADH + H+ (R03012, EC 1.1.1.23). Catalysed by histidinol dehydrogenase: hisD (P3M64_00410).
10. L-Histidinal => L-Histidine. L-Histidinal + H2O + NAD+ <=> L-Histidine + NADH + H+ (R01163, EC 1.1.1.23). Catalysed by histidinol dehydrogenase: hisD.

Further reactions:
Imidazole-4-acetaldehyde => Imidazole-4-acetate. Imidazole-4-acetaldehyde + NAD+ + H2O <=> Imidazole-4-acetate + NADH + H+ (R04065, EC 1.2.1.3). Catalysed by aldehyde dehydrogenase (NAD+): P3M64_04155.

Modules complete in this genome:
Histidine biosynthesis, PRPP => histidine (M00026)
